# RNA processing > RNA modification > thiolation > CTU1-URM1 pathway > sulfur carrier protein (URM1)

Organism: Asparagus officinalis
Source: MapMan bin assignment (PLAZA 5.0)

Genes assigned to this bin (1):
- evm.TU.AsparagusV1_10.1208.V1.1

Identifier: 16.5.5.1.2
Parent bin: RNA processing > RNA modification > thiolation > CTU1-URM1 pathway
